Glutathione metabolism in Paenacidovorax monticola

Class: Sulfur metabolism. Proteins placed by automatic annotation (unreviewed entries).

Member: glutathione gamma-glutamate hydrolase (EC 3.4.19.13); gamma-glutamyltransferase (EC 2.3.2.2). Genes: ggt (H9L24_15950, A0A7H0HD80)
  glutathione + H2O = L-cysteinylglycine + L-glutamate [RHEA:28807]
  an N-terminal (5-L-glutamyl)-[peptide] + an alpha-amino acid = 5-L-glutamyl amino acid + an N-terminal L-alpha-aminoacyl-[peptide] [RHEA:23904]
  an S-substituted glutathione + H2O = an S-substituted L-cysteinylglycine + L-glutamate [RHEA:59468]
Member: glutathione gamma-glutamate hydrolase (EC 3.4.19.13); gamma-glutamyltransferase (EC 2.3.2.2). Genes: ggt (H9L24_20745, A0A7H0HFB6)
  glutathione + H2O = L-cysteinylglycine + L-glutamate [RHEA:28807]
  an S-substituted glutathione + H2O = an S-substituted L-cysteinylglycine + L-glutamate [RHEA:59468]
  an N-terminal (5-L-glutamyl)-[peptide] + an alpha-amino acid = 5-L-glutamyl amino acid + an N-terminal L-alpha-aminoacyl-[peptide] [RHEA:23904]
Member: glutathione gamma-glutamate hydrolase (EC 3.4.19.13); gamma-glutamyltransferase (EC 2.3.2.2). Genes: ggt (H9L24_21125, A0A7H0HFH3)
  an S-substituted glutathione + H2O = an S-substituted L-cysteinylglycine + L-glutamate [RHEA:59468]
  an N-terminal (5-L-glutamyl)-[peptide] + an alpha-amino acid = 5-L-glutamyl amino acid + an N-terminal L-alpha-aminoacyl-[peptide] [RHEA:23904]
  glutathione + H2O = L-cysteinylglycine + L-glutamate [RHEA:28807]
